Organism: Cellulomonas hominis. Proteins placed by automatic annotation (unreviewed entries).

Member: glycerol-3-phosphate dehydrogenase [NAD(P)(+)] (EC 1.1.1.94); glycerol-3-phosphate dehydrogenase (NAD(+)) (EC 1.1.1.8). Genes: gpsA (CHO01_15640, A0A511FF48)
  sn-glycerol 3-phosphate + NAD(+) = dihydroxyacetone phosphate + NADH + H(+) [RHEA:11092]
  sn-glycerol 3-phosphate + NADP(+) = dihydroxyacetone phosphate + NADPH + H(+) [RHEA:11096]

Pathway: glycerophospholipid metabolism (membrane lipid metabolism) in Cellulomonas hominis.
